A KEGG organism pathway
Organism: Weissella diestrammenae (Prokaryotes > Bacteria > Bacilli > Weissella)
Derived from the reference map by orthology, which does not show that the pathway is active here.

[Interactions and regulation (reference wiring, genes placed by orthology)]
* Orthophosphate is linked to H9L19_00315 [phoR] (relation type not given).
* H9L19_00315 [phoR] activates H9L19_00320 [phoB1] by phosphorylation.
* walK activates H9L19_02525 [vicR] by phosphorylation.
* H9L19_03910 [ciaH] inhibits H9L19_03905 [ciaR].
* H9L19_03905 [ciaR] induces expression of H9L19_03905 [ciaR] and H9L19_03910 [ciaH].
* H9L19_07175 [arlS] activates H9L19_07170 [arlR] by phosphorylation.

[Genes]
* H9L19_00315: hypothetical protein [K07636; EC 2.7.13.3]
* H9L19_00320: response regulator transcription factor [K07658]
* H9L19_05180: phosphate ABC transporter substrate-binding protein [K02040]
* pstS (H9L19_05225): phosphate ABC transporter substrate-binding protein PstS family protein [K02040]
* H9L19_02500: trypsin-like peptidase domain-containing protein [K04771; EC 3.4.21.107]
* walK (H9L19_02520): cell wall metabolism sensor histidine kinase WalK [K07652; EC 2.7.13.3]
* H9L19_02525: response regulator transcription factor [K07668]
* dnaA (H9L19_03650): chromosomal replication initiator protein DnaA [K02313]
* dltA (H9L19_02425): D-alanine--poly(phosphoribitol) ligase subunit DltA [K03367; EC 6.1.1.13]
* dltB (H9L19_02420): D-alanyl-lipoteichoic acid biosynthesis protein DltB [K03739]
* dltC (H9L19_02415): D-alanine--poly(phosphoribitol) ligase subunit DltC [K14188; EC 6.1.1.13]
* dltD (H9L19_02410): D-alanyl-lipoteichoic acid biosynthesis protein DltD [K03740]
* mprF (H9L19_03085): bifunctional lysylphosphatidylglycerol flippase/synthetase MprF [K14205; EC 2.3.2.3]
* H9L19_03910: HAMP domain-containing histidine kinase [K14982; EC 2.7.13.3]
* H9L19_03905: response regulator transcription factor [K14983]
* H9L19_01660: M15 family metallopeptidase [K08641; EC 3.4.13.22]
* H9L19_08195: M15 family metallopeptidase [K07260; EC 3.4.17.14]
* H9L19_07175: two-component sensor histidine kinase [K18940; EC 2.7.13.3]
* H9L19_07170: response regulator transcription factor [K18941]
* H9L19_02250: OFA family MFS transporter [K08177]
* H9L19_05860: low molecular weight phosphotyrosine protein phosphatase [K25307; EC 3.1.3.48]

This pathway is Two-component system - Weissella diestrammenae.
KEGG pathway wdi02020
Class: Environmental Information Processing > Signal transduction
